Pentose phosphate pathway in Microbacterium thalassium

Class: Carbohydrate degradation. Proteins placed by automatic annotation (unreviewed entries).

Sub-pathway: D-glyceraldehyde 3-phosphate and beta-D-fructose 6-phosphate from D-ribose 5-phosphate and D-xylulose 5-phosphate (non-oxidative stage)
Step 2 of 3: transaldolase (EC 2.2.1.2). Genes: tal (HD594_002064, A0A7X0FRH7)
  D-sedoheptulose 7-phosphate + D-glyceraldehyde 3-phosphate = D-erythrose 4-phosphate + beta-D-fructose 6-phosphate [RHEA:17053]

Sub-pathway: D-ribulose 5-phosphate from D-glucose 6-phosphate (oxidative stage)
Step 1 of 3: glucose-6-phosphate dehydrogenase (NADP(+)) (EC 1.1.1.49); glucose-6-phosphate dehydrogenase [NAD(P)(+)] (EC 1.1.1.363). Genes: zwf (HD594_002062, A0A7X0FQC2)
  D-glucose 6-phosphate + NADP(+) = 6-phospho-D-glucono-1,5-lactone + NADPH + H(+) [RHEA:15841]
Step 2 of 3: 6-phosphogluconolactonase (EC 3.1.1.31). Genes: pgl (HD594_002060, A0A7X0FRE8)
  6-phospho-D-glucono-1,5-lactone + H2O = 6-phospho-D-gluconate + H(+) [RHEA:12556]
Step 3 of 3: phosphogluconate dehydrogenase (NADP(+)-dependent, decarboxylating) (EC 1.1.1.44). Genes: HD594_002740 (A0A7X0FRL1)
  6-phospho-D-gluconate + NADP(+) = D-ribulose 5-phosphate + CO2 + NADPH [RHEA:10116]
